Organism: Algoriphagus formosus. Proteins placed by automatic annotation (unreviewed entries).

Sub-pathway: glycine from L-serine
Step 1 of 1: glycine hydroxymethyltransferase (EC 2.1.2.1). Genes: glyA (E1898_10900, A0A4R5UYE1)
  (6R)-5,10-methylene-5,6,7,8-tetrahydrofolate + glycine + H2O = (6S)-5,6,7,8-tetrahydrofolate + L-serine [RHEA:15481]

Pathway: glycine biosynthesis (amino-acid biosynthesis) in Algoriphagus formosus.
